Interleukin-1 processing

Organism: Sus scrofa
Source: Reactome R-SSC-448706

Inferred computationally, by protein orthology, from the curated human pathway; names of forms and residue numbers follow that pathway's proteins.

Evidence (PubMed): 2328723, 15530394, 12626557, 1574116, 11728343, 17284521, 10233156

Part of: Interleukin-1 family signaling

Steps in order:

1. CTSG cleaves CASP1(1-404)
Inputs: CASP1(1-404)
Outputs: CASP1(120-297) + CASP1(298-316) + CASP1(1-119) + CASP1(317-404)
Takes place in: cytosol
Catalysed by: Homologues of CTSG, peptidase activity (EC 3.4)
Where:
  Homologues of CTSG = any of LOC100154047, I3LP35
Evidence (PubMed): 8044845
Next: step 2

2. Formation of caspase-1 p10/p20 dimer
Inputs: CASP1(120-297) + CASP1(317-404)
Outputs: CASP1(120-197):CASP1(317-404)
Takes place in: cytosol
Where:
  CASP1(120-197):CASP1(317-404) = complex of CASP1(120-297), CASP1(317-404)
Evidence (PubMed): 8044845
Next: step 3

3. Caspase-1 active tetramer formation
Inputs: 2 CASP1(120-197):CASP1(317-404)
Outputs: Caspase-1 tetramer
Takes place in: cytosol
Where:
  Caspase-1 tetramer = complex of 2 CASP1(120-197):CASP1(317-404)
Evidence (PubMed): 8044845
Next: step 4
Leads on, in another pathway, to: CASP1 cleaves GSDMD (in Pyroptosis)

4. Interleukin-1 family precursors are cleaved by caspase-1
Inputs: Interleukin-1 family propeptides
Outputs: Interleukin-1 family + Interleukin-1 family N-terminal propeptides
Takes place in: cytosol
Catalysed by: Caspase-1 tetramer, cysteine-type endopeptidase activity (EC 3.4.22.-)
Activated by: NFKB1(1-433), NFKB2(1-454):RELA [nucleoplasm]
Where:
  Interleukin-1 family propeptides = any of Homologues of IL1B(1-269), Homologues of IL18(1-193), IL1A(1-271)
  Homologues of IL1B(1-269) = any of IL1B(1-269), IL1B(1-269) homologue A0A287AFR7, LOC110255300(1-269), LOC110258578(1-269)
  Homologues of IL18(1-193) = any of IL18(1-193)
  Interleukin-1 family = any of Homologues of IL1B(117-269), Homologues of IL18(37-193), 2xMyri-IL1A
  Homologues of IL1B(117-269) = any of IL1B(117-269), IL1B(117-269) homologue A0A287AFR7, LOC110255300(117-269), LOC110258578(117-269)
  Homologues of IL18(37-193) = any of IL18(37-193)
  2xMyri-IL1A: with N6-myristoyl-L-lysine at 82, N6-myristoyl-L-lysine at 83
  Interleukin-1 family N-terminal propeptides = any of Homologues of IL1B(1-116), Homologues of IL18(1-36), IL1A(1-112)
  Homologues of IL1B(1-116) = any of IL1B(1-116), IL1B(1-116) homologue A0A287AFR7, LOC110255300(1-116), LOC110258578(1-116)
  Homologues of IL18(1-36) = any of IL18(1-36)
  NFKB1(1-433), NFKB2(1-454):RELA = complex of RELA, NFKB1, NFKB2
  NFKB1, NFKB2 = any of NFKB1(1-433), NFKB2_tv2(1-454)
Evidence (PubMed): 8999548, 9121587, 12752666, 1574116
Next: step 5

5. Interleukin-1 family are secreted
Inputs: Interleukin-1 family [cytosol]
Outputs: Interleukin-1 family [extracellular region]
Activated by: GSDMD pore complex [plasma membrane]
Where:
  GSDMD pore complex = complex of 3 GSDMD oligomer:PIPs
  GSDMD oligomer:PIPs = complex of 3 GSDMD(1-275), PIPs
  PIPs = any of PIP3, PIP2, PI4P
  PIP3 = 1-phosphatidyl-1D-myo-inositol 3,4,5-trisphosphate(7-)
  PIP2 = 1-phosphatidyl-1D-myo-inositol 4,5-bisphosphate(5-)
  PI4P = 1-phosphatidyl-1D-myo-inositol 4-phosphate
Evidence (PubMed): 30352992, 17641058, 20495003, 12660148, 15192144, 24201029, 11728343, 24453255, 19250700, 29571971, 27071119
Follows, from another pathway: CASP4 cleaves IL18 at D36 (in CASP4-mediated substrate cleavage); CASP4 cleaves IL1B at D116 (in CASP4-mediated substrate cleavage); CASP5 cleaves IL18 at D36 (in CASP5-mediated substrate cleavage)
Leads on, in another pathway, to: IL1B,Myr82K-Myr83K-IL1A:IL1R1 (in Interleukin-1 signaling); Interleukin-1 receptor type 2 binds Interleukin 1 (in Interleukin-1 signaling)

Genes (13): A0A287AFR7, CASP1, GSDMD, I3LP35, IL18, IL1A, IL1B, LOC100154047, LOC110255300, LOC110258578, NFKB1, NFKB2, RELA